Organism: Vanilla planifolia
Source: MapMan bin assignment (PLAZA 5.0)

Galactose oxidase (1):
HPP92_022490

O-acetyltransferase (1):
HPP92_017204

Beta-galactosidase (9):
HPP92_023998, HPP92_008563, HPP92_024860, HPP92_006882, HPP92_004934, HPP92_005240, HPP92_012668, HPP92_007633, HPP92_023986

Alpha-L-arabinofuranosidase activities (11):
HPP92_013021, HPP92_003529, HPP92_016342, HPP92_014343, HPP92_016439, HPP92_027681, HPP92_016415, HPP92_011223, HPP92_016336, HPP92_001186, HPP92_015316

Glycosyltransferase (1):
HPP92_011521

MapMan bin: Cell wall organisation > pectin > rhamnogalacturonan I > modification and degradation
Identifier: 21.3.2.2
Parent bin: Cell wall organisation > pectin > rhamnogalacturonan I
Child terms with annotated genes: Cell wall organisation > pectin > rhamnogalacturonan I > modification and degradation > rhamnogalacturonan-I galactose oxidase (RUBY) (1); Cell wall organisation > pectin > rhamnogalacturonan I > modification and degradation > rhamnogalacturonan-I O-acetyltransferase (TBL) (1); Cell wall organisation > pectin > rhamnogalacturonan I > modification and degradation > beta-galactosidase (BGAL) (9); Cell wall organisation > pectin > rhamnogalacturonan I > modification and degradation > alpha-L-arabinofuranosidase activities (11); Cell wall organisation > pectin > rhamnogalacturonan I > modification and degradation > glycosyltransferase (MUCI70) (1)
